Organism: Zea mays
Source: MapMan bin assignment (PLAZA 5.0)

Genes assigned to this bin (5):
LOC100194364, LOC100285579, LOC100285990, LOC103653112, LOC107275235

MapMan bin: Multi-process regulation > Programmed Cell Death (PCD) system > PCD regulatory protein (LSD/LOL)
Identifier: 27.2.1
Parent bin: Multi-process regulation > Programmed Cell Death (PCD) system
